MapMan bin: Protein biosynthesis > ribosome biogenesis > rRNA biosynthesis > post-transcriptional rRNA modification > methylation > rRNA adenosine dimethylase (PFC)
Species: Aquilegia oxysepala
Database: MapMan bin assignment (PLAZA 5.0)
Identifier: 17.1.1.2.1.3
Parent bin: Protein biosynthesis > ribosome biogenesis > rRNA biosynthesis > post-transcriptional rRNA modification > methylation

Genes assigned to this bin (1):
- Aqoxy5G03982
